Organism: Daucus carota
Source: MapMan bin assignment (PLAZA 5.0)

Small subunit (3):
DCAR_011319, DCAR_003481, DCAR_027145

MapMan bin: Nucleotide metabolism > deoxynucleotides > biosynthesis > ribonucleoside-diphosphate reductase heterodimer
Identifier: 6.3.1.1
Parent bin: Nucleotide metabolism > deoxynucleotides > biosynthesis
Child terms with annotated genes: Nucleotide metabolism > deoxynucleotides > biosynthesis > ribonucleoside-diphosphate reductase heterodimer > small subunit (3)
